# Peroxisome - Pseudodesulfovibrio thermohalotolerans
KEGG pathway pthe04146
Organism: Pseudodesulfovibrio thermohalotolerans (Prokaryotes > Bacteria > Thermodesulfobacteriota > Pseudodesulfovibrio)
The steps and any description are KEGG's general ones. This genome's genes are matched to them by orthology.
Only part of this genome's gene assignments is listed here.
Class: Cellular Processes > Transport and catabolism

Peroxisomes are essential organelles that play a key role in redox signalling and lipid homeostasis. They contribute to many crucial metabolic processes such as fatty acid oxidation, biosynthesis of ether lipids and free radical detoxification. The biogenesis of peroxisomes starts with the early peroxins PEX3, PEX16 and PEX19 and proceeds via several steps. The import of membrane proteins into peroxisomes needs PEX19 for recognition, targeting and insertion via docking at PEX3. Matrix proteins in the cytosol are recognized by peroxisomal targeting signals (PTS) and transported to the docking complex at the peroxisomal membrane. Peroxisomes' deficiencies lead to severe and often fatal inherited peroxisomal disorders (PD). PDs are usually classified in two groups. The first group is disorders of peroxisome biogenesis which include Zellweger syndrome, and the second group is single peroxisomal enzyme deficiencies.

Genes:
- icd (LF599_05050): NADP-dependent isocitrate dehydrogenase [K00031; EC 1.1.1.42]
- LF599_12395: AMP-binding protein [K01897; EC 6.2.1.3]
- LF599_15480: AMP-binding protein [K01897; EC 6.2.1.3]
- LF599_15640: long-chain fatty acid--CoA ligase [K01897; EC 6.2.1.3]
- LF599_01770: catalase [K03781; EC 1.11.1.6]
